One subsystem of EMBL GEMs Thioalkalivibrio sulfidiphilus HL EbGr7 HL EbGR7, a genome-scale metabolic model of Thioalkalivibrio sulfidiphilus HL EbGr7 HL EbGR7: 11 reactions and 7 genes.
The model file names no subsystems; reactions are grouped by the subsystem or pathway that their identifiers have in BiGG, VMH, KEGG or MetaCyc, so a group may be only a fragment of its pathway.

reaction | equation | compartment | EC | gene rule | PMID
Murein D,D-carboxypeptidase (murein5p3p) (periplasm) | H2O + Two linked disacharide pentapeptide and tripeptide murein units (uncrosslinked, middle of chain) => D-Alanine + Two linked disacharide tetrapeptide and tripeptide murein units (uncrosslinked, middle of chain) | periplasm | 3.4.16.4 | WP_012639257.1 | -
Murein polymerizing transglycosylase | 2 Undecaprenyl-diphospho-N-acetylmuramoyl-(N-acetylglucosamine)-L-ala-D-glu-meso-2,6-diaminopimeloyl-D-ala-D-ala [cytosol] => 2 H+ [cytosol] + 2 Undecaprenyl diphosphate [cytosol] + Two linked disacharide pentapeptide murein units (uncrosslinked, middle of chain) [periplasm] | several | - | WP_012639555.1 or WP_041441199.1 or (WP_012639555.1 and WP_012639745.1) or (WP_012639745.1 and WP_041441199.1) | -
Murein crosslinking transpeptidase 1A:(A2pm->D-ala) (periplasm) | Two linked disacharide pentapeptide murein units (uncrosslinked, middle of chain) => D-Alanine + Two disacharide linked murein units, pentapeptide crosslinked tetrapeptide (A2pm->D-ala) (middle of chain) | periplasm | - | WP_012637343.1 or WP_012639261.1 or WP_012639555.1 or WP_041441199.1 | -
Murein D,D-carboxypeptidase (murein5px4p) (periplasm) | H2O + Two disacharide linked murein units, pentapeptide crosslinked tetrapeptide (A2pm->D-ala) (middle of chain) => D-Alanine + Two disacharide linked murein units, tetrapeptide corsslinked tetrapeptide (A2pm->D-ala) (middle of chain) | periplasm | 3.4.16.4 | WP_012639257.1 | -
Murein crosslinking transpeptidase 1B:(A2pm->A2pm) (periplasm) | Two linked disacharide pentapeptide murein units (uncrosslinked, middle of chain) => D-Alanyl-D-alanine + Two disacharide linked murein units, pentapeptide corsslinked tripeptide (A2pm->A2pm) (middle of chain) | periplasm | - | WP_012639555.1 or WP_041441199.1 | -
Murein L,D-carboxypeptidase (murein5px3p) (periplasm) | H2O + Two disacharide linked murein units, pentapeptide corsslinked tripeptide (A2pm->A2pm) (middle of chain) => D-Alanyl-D-alanine + Two disacharide linked murein units, tripeptide crosslinked tripeptide (A2pm->A2pm) (middle of chain) | periplasm | 3.4.17.13 | - | -
Murein D,D-carboxypeptidase (murein5p5p) (periplasm) | H2O + Two linked disacharide pentapeptide murein units (uncrosslinked, middle of chain) => D-Alanine + Two linked disacharide pentapeptide and tetrapeptide murein units (uncrosslinked, middle of chain) | periplasm | 3.4.16.4 | WP_012639257.1 | -
Murein D,D-carboxypeptidase (murein5p4p) (periplasm) | H2O + Two linked disacharide pentapeptide and tetrapeptide murein units (uncrosslinked, middle of chain) => D-Alanine + Two linked disacharide tetrapeptide murein units (uncrosslinked, middle of chain) | periplasm | 3.4.16.4 | WP_012639257.1 | -
Murein polymerizing transglycosylase 2 (three linked units) | Undecaprenyl-diphospho-N-acetylmuramoyl-(N-acetylglucosamine)-L-ala-D-glu-meso-2,6-diaminopimeloyl-D-ala-D-ala [cytosol] + Two linked disacharide pentapeptide murein units (uncrosslinked, middle of chain) [periplasm] => H+ [cytosol] + Undecaprenyl diphosphate [cytosol] + Three linked disacharide pentapeptide murein units (uncrosslinked, middle of chain) [periplasm] | several | - | WP_012638378.1 or WP_012639555.1 or WP_041441199.1 or (WP_012639555.1 and WP_012639745.1) or (WP_012639745.1 and WP_041441199.1) | -
Murein crosslinking transpeptidase 1A:(A2pm->D-ala) (periplasm) | Three linked disacharide pentapeptide murein units (uncrosslinked, middle of chain) => 2 D-Alanine + Three disacharide linked murein units (pentapeptide crosslinked tetrapeptide (A2pm->D-ala) tetrapeptide corsslinked tetrapeptide (A2pm->D-ala)) (middle of chain) | periplasm | - | WP_012637343.1 or WP_012639261.1 or WP_012639555.1 or WP_041441199.1 | -
Murein D,D-carboxypeptidase (murein5px4px4p) (periplasm) | H2O + Three disacharide linked murein units (pentapeptide crosslinked tetrapeptide (A2pm->D-ala) tetrapeptide corsslinked tetrapeptide (A2pm->D-ala)) (middle of chain) => D-Alanine + Three disacharide linked murein units (tetrapeptide crosslinked tetrapeptide (A2pm->D-ala) & tetrapeptide corsslinked tetrapeptide (A2pm->D-ala)) (middle of chain) | periplasm | 3.4.16.4 | WP_012639257.1 | -

Subsystem: Murein Biosynthesis